# Glycerophospholipid metabolism - Candidatus Chlamydia sanziniae
KEGG pathway csaz00564
Organism: Candidatus Chlamydia sanziniae (Prokaryotes > Bacteria > Chlamydiota > Chlamydia)
Derived from the reference map by orthology, which does not show that the pathway is active here.
Class: Metabolism > Lipid metabolism

[Phosphatidylethanolamine (PE) biosynthesis, PA => PS => PE (module M00093, complete in this genome)]
(1) Phosphatidate => CDP-diacylglycerol. CTP + Phosphatidate <=> Diphosphate + CDP-diacylglycerol (R01799, EC 2.7.7.41). Catalysed by phosphatidate cytidylyltransferase: Cs308_0194.
(2) CDP-diacylglycerol => Phosphatidylserine. CDP-diacylglycerol + L-Serine <=> CMP + Phosphatidylserine (R01800, EC 2.7.8.8). Catalysed by CDP-diacylglycerol---serine O-phosphatidyltransferase: Cs308_0602.
(3) Phosphatidylserine => Phosphatidylethanolamine. Phosphatidylserine <=> Phosphatidylethanolamine + CO2 (R02055, EC 4.1.1.65). Catalysed by phosphatidylserine decarboxylase: Cs308_0465.

[Further reactions]
  sn-Glycerol 3-phosphate <=> Glycerone phosphate. sn-Glycerol 3-phosphate + NAD+ <=> Glycerone phosphate + NADH + H+ (R00842, EC 1.1.1.94). Catalysed by glycerol-3-phosphate dehydrogenase (NAD(P)+): Cs308_0480.
  sn-Glycerol 3-phosphate <=> Glycerone phosphate. sn-Glycerol 3-phosphate + NADP+ <=> Glycerone phosphate + NADPH + H+ (R00844, EC 1.1.1.94). Catalysed by glycerol-3-phosphate dehydrogenase (NAD(P)+): Cs308_0480.
  sn-Glycerol 3-phosphate => 1-Acyl-sn-glycerol 3-phosphate. sn-Glycerol 3-phosphate + Acyl-CoA <=> 1-Acyl-sn-glycerol 3-phosphate + CoA (R00851, EC 2.3.1.15). Catalysed by glycerol-3-phosphate O-acyltransferase: Cs308_0582.

[Modules complete in this genome]
  Phosphatidylethanolamine (PE) biosynthesis, PA => PS => PE (M00093)
